Osmoregulated periplasmic glucan (OPG) biosynthesis in Puniceibacterium antarcticum

Class: Glycan metabolism. Proteins placed by automatic annotation (unreviewed entries).

Other members. Genes: P775_04870 (A0A2G8RIA9), P775_04865 (A0A2G8RIK5)
